Organism: Mycolicibacillus koreensis JCM 19956, genome GCF_010731835.1 (Actinomycetota); 27 of 67 orthologous groups of one pathway present.

- DusA, tRNA-dihydrouridine synthase (COG0042; EC 1.3.1.91): G6N11_RS18775 (WP_069393003.1, 377 aa)
- MiaA, tRNA A37 N6-isopentenylltransferase MiaA (COG0324; EC 2.5.1.75): G6N11_RS07830 (WP_234806644.1, 310 aa)
- MiaB, tRNA A37 methylthiotransferase MiaB (COG0621; EC 2.8.4.3): G6N11_RS07855 (WP_069392582.1, 504 aa)
- MiaE, tRNA isopentenyl-2-thiomethyl-A37 hydroxylase MiaE (COG4445): G6N11_RS09955 (WP_069393347.1, 230 aa)
- TsaB, tRNA A37 threonylcarbamoyladenosine modification protein TsaB (COG1214): G6N11_RS21195 (WP_085304786.1, 370 aa)
- TsaC, tRNA A37 threonylcarbamoyladenosine synthetase subunit TsaC/SUA5/YrdC (COG0009; EC 2.7.7.87): G6N11_RS00740 (WP_069392144.1, 214 aa)
- TsaD, tRNA A37 threonylcarbamoyltransferase TsaD (COG0533; EC 2.3.1.234): G6N11_RS10930 (WP_085304768.1, 341 aa)
- TsaE, tRNA A37 threonylcarbamoyladenosine biosynthesis protein TsaE (COG0802): G6N11_RS10940 (WP_085304767.1, 155 aa)
- TrmB, tRNA G46 N7-methylase TrmB (COG0220; EC 2.1.1.33): G6N11_RS14520 (WP_085305109.1, 267 aa)
- TrmD, tRNA G37 N-methylase TrmD (COG0336; EC 2.1.1.228): G6N11_RS08610 (WP_069392665.1, 229 aa)
- MnmA, tRNA U34 2-thiouridine synthase MnmA/TrmU, contains the PP-loop ATPase domain (COG0482; EC 2.8.1.13): G6N11_RS09080 (WP_085303307.1, 357 aa)
- PcnB, tRNA nucleotidyltransferase/poly(A) polymerase (COG0617; EC 2.7.7.72): G6N11_RS15550 (WP_085304189.1, 483 aa)
- QueD, 6-pyruvoyl-tetrahydropterin synthase (COG0720; EC 4.1.2.50): G6N11_RS02155 (WP_069391519.1, 150 aa)
- Gcd14, tRNA A58 N-methylase Trm61 (COG2519; EC 2.1.1.220): G6N11_RS03260 (WP_085302288.1, 277 aa)
- SpoU, tRNA G18 (ribose-2'-O)-methylase SpoU (COG0566; EC 2.1.1.34): G6N11_RS04450 (WP_085301817.1, 261 aa), G6N11_RS13680 (WP_069390649.1, 214 aa), G6N11_RS17640 (WP_069393175.1, 314 aa), G6N11_RS19085 (WP_085303100.1, 273 aa)
- TadA, tRNA(Arg) A34 adenosine deaminase TadA (COG0590; EC 3.5.4.33): G6N11_RS03895 (WP_085302417.1, 161 aa), G6N11_RS16855 (WP_069393815.1, 151 aa)
- RluF, tRNA(Tyr)-35 pseudouridylate synthase RluF (COG1187): G6N11_RS00895 (WP_069393824.1, 245 aa)
- TiaS, tRNA(Ile2) C34 agmatinyltransferase TiaS (COG1571; EC 6.3.4.22): G6N11_RS14125 (WP_085303444.1, 268 aa)
- TilS, tRNA(Ile)-lysidine synthase TilS/MesJ or tRNA-C32 2-thiocytidine synthase TtcA (COG0037; EC 6.3.4.19;EC 2.8.1.-): G6N11_RS17480 (WP_085303731.1, 327 aa)
- Trm4, tRNA-C34 or C48 C5-methylase Trm4/Trm9 (COG0144; EC:2.1.1.229;EC 2.1.1.-): G6N11_RS05310 (WP_085301704.1, 459 aa)
- TrmA, tRNA/tmRNA/rRNA uracil-C5-methylase, TrmA/RlmC/RlmD family (COG2265; EC 2.1.1.35;EC 2.1.1.189;EC 2.1.1.190): G6N11_RS07645 (WP_069392908.1, 394 aa)
- CmoM, tRNA-U34 5-carboxymethoxyuridine methylase CmoM (COG2227; EC:2.1.1.-): G6N11_RS01060 (WP_085305786.1, 186 aa), G6N11_RS05415 (WP_085302923.1, 214 aa), G6N11_RS07530 (WP_085302185.1, 154 aa), G6N11_RS08490 (WP_085304141.1, 247 aa), G6N11_RS09100 (WP_085303309.1, 269 aa), G6N11_RS10790 (WP_085304784.1, 201 aa), G6N11_RS15780 (WP_085305264.1, 237 aa), G6N11_RS20390 (WP_069392532.1, 212 aa)
- TapT, tRNA-U47 aminocarboxypropyltransferase TapT (COG1187; EC:2.5.1.25): G6N11_RS00895 (WP_069393824.1, 245 aa)
- TrmL, tRNA(Leu) C34 or U34 (ribose-2'-O)-methylase TrmL, contains SPOUT domain (COG0219; EC 2.1.1.207): G6N11_RS10795 (WP_069391122.1, 154 aa)
- TrmR, tRNA 5-hydroxyU34 O-methylase TrmR/YrrM (COG4122; EC 2.1.1.-): G6N11_RS00400 (WP_069392112.1, 222 aa), G6N11_RS00875 (WP_085305400.1, 252 aa), G6N11_RS14610 (WP_069393616.1, 230 aa)
- TruA, tRNA-U38,U39,U40 pseudouridine synthase TruA (COG0101; EC 5.4.99.12): G6N11_RS11180 (WP_234806633.1, 284 aa)
- TruB, tRNA-U55 pseudouridine synthase TruB (COG0130; EC 5.4.99.25): G6N11_RS08175 (WP_069392633.1, 300 aa)
Not found in this genome: TcdA (COG1179), Bud32 (COG3642), Pcc1 (COG2892), Trm11 (COG1041), MnmC (COG4121), MnmE (COG0486), MnmG (COG0445), QueA (COG0809), QueC (COG0603), QueE (COG0602), QueFC (COG0780), QueG (COG1600), CCA1 (COG1746), Cgi121 (COG1617), Pus10 (COG1258), SEN2 (COG1676), SelU (COG2603), Tan1 (COG1818), Tgt (COG0343), Thg1 (COG4021), TmcA (COG1444), TmcAL (COG1323), Trl1 (COG5324), Trm5 (COG2520), Trm7 (COG0293), TrmFO (COG1206), TrmJ (COG0565), Dcm (COG0270), CmoB (COG0500), TrmK (COG2384), TrmN6 (COG4123), TrmO (COG1720), TrmY (COG1901), Trm1 (COG1867), Trm10 (COG2419), Trm14 (COG0116), TruD (COG0585), Tyw1 (COG0731), Tyw3 (COG1590),  (COG2117)

Pathway or system: tRNA modification.
